pyruvate fermentation to ethanol II

Organism: Spirodela polyrhiza
Source: SpirodelaCyc enzyme list, placed on PMN pathways by enzyme name (computationally predicted pathway/genome database)

Reaction steps:
1. H+ + pyruvate => acetaldehyde + CO2 (EC 4.1.1.1; RXN-6161)
   enzyme: pyruvate decarboxylase, encoded by SPIPO22G0031300, SPIPO6G0064400
2. acetaldehyde + NADH + H+ <=> ethanol + NAD+ (EC 1.1.1.1; ALCOHOL-DEHYDROG-RXN)
   enzyme: alcohol dehydrogenase, encoded by SPIPO16G0042500, SPIPO4G0091600, SPIPO4G0091800, SPIPO4G0092500, SPIPO4G0092200, SPIPO4G0091700, SPIPO4G0091900, SPIPO4G0092100, SPIPO4G0092400, SPIPO4G0092000, SPIPO4G0092300, SPIPO1G0018000, SPIPO1G0058400, SPIPO1G0058500, SPIPO9G0046300, SPIPO15G0016500, SPIPO17G0045500, SPIPO0G0161000

Genes (20): SPIPO22G0031300, SPIPO6G0064400, SPIPO16G0042500, SPIPO4G0091600, SPIPO4G0091800, SPIPO4G0092500, SPIPO4G0092200, SPIPO4G0091700, SPIPO4G0091900, SPIPO4G0092100, SPIPO4G0092400, SPIPO4G0092000, SPIPO4G0092300, SPIPO1G0018000, SPIPO1G0058400, SPIPO1G0058500, SPIPO9G0046300, SPIPO15G0016500, SPIPO17G0045500, SPIPO0G0161000

Identifier: PWY-5486
Synonyms: pyruvic acid fermentation to ethanol II
Pathway class: Pyruvate Fermentation to Ethanol
Linked pathways: pyruvate -> chitin deacetylation
Evidence in the reference record: computational

Summary (from the reference record of this pathway):
Plants need to be able to survive under low oxygen conditions, for example, during flooding. In order to be able to maintain glycolysis under these conditions, they need to regenerate NAD+ through fermentation. There is evidence for the presence of the two enzymes required for the conversion of pyruvate to ethanol via an acetaldehyde intermediate in Arabidopsis [PMID 12857811]. In general, this is a common natural pathway that is also used for the generation of alcoholic beverages and breads. The enzyme pyruvate decarboxylase (PDC) catalyzes the key step of this pathway. This enzyme is common in higher plants and fungi, but is rare in prokaryotes, and completely absent in animals[PMID 9655927]. The only prokaryotes in which PDC activity has been confirmed (as of 2007) are Zymomonas mobilis, Sarcina ventriculi, Clostridium botulinum, Acetobacter species and Erwinia amylovora. While the pathway in mostly known for its occurence in yeast, it is also common in higher plants upon conditions of oxygen deprivation caused by flooding (see sucrose degradation II (sucrose synthase)). General Background This pathway describes a fermentation of pyruvate to ethanol, a common natural pathway that is also used for the generation of alcoholic beverages and breads. The enzyme ENZRXN-12106 (PDC) catalyzes the key step of this pathway. This enzyme is common in higher plants and fungi, but is rare in prokaryotes, and completely absent in animals [PMID 9655927]. The only prokaryotes in which PDC activity has been confirmed (as of 2007) are Zymomonas mobilis, Clostridium ventriculi, Clostridium botulinum, Acetobacter species and Erwinia amylovora. While the pathway in mostly known for its occurence in yeast, it is also common in higher plants upon conditions of oxygen deprivation caused by flooding (see sucrose degradation II (sucrose synthase)).
